MapMan bin: Solute transport > primary active transport > P-type ATPase superfamily
Species: Cenchrus purpureus
Database: MapMan bin assignment (PLAZA 5.0)
Identifier: 24.1.2
Parent bin: Solute transport > primary active transport
Child terms with annotated genes: Solute transport > primary active transport > P-type ATPase superfamily > P1 family (23); Solute transport > primary active transport > P-type ATPase superfamily > P2 family (39); Solute transport > primary active transport > P-type ATPase superfamily > P3 family (24); Solute transport > primary active transport > P-type ATPase superfamily > P4 family (43); Solute transport > primary active transport > P-type ATPase superfamily > P5 family (2)

Solute transport > primary active transport > P-type ATPase superfamily > P1 family (23):
GWHGAORA009130 GWHGAORA009131 GWHGAORA011788 GWHGAORA015509 GWHGAORA015740 GWHGAORA021879 GWHGAORA021904 GWHGAORA021905 GWHGAORA028921 GWHGAORA028940 GWHGAORA029028 GWHGAORA029182 GWHGAORA036750 GWHGAORA047138 GWHGAORA047139 GWHGAORA057283 GWHGAORA057597 GWHGAORA058497 GWHGAORA058518 GWHGAORA058534 GWHGAORA058722 GWHGAORA062599 GWHGAORA062600

Solute transport > primary active transport > P-type ATPase superfamily > P2 family (39):
- GWHGAORA058555
- GWHGAORA054976
- GWHGAORA034952
- GWHGAORA004607
- GWHGAORA011911
- GWHGAORA026646
- GWHGAORA018853
- GWHGAORA039589
- GWHGAORA012029
- GWHGAORA051744
- GWHGAORA010863
- GWHGAORA014365
- GWHGAORA040261
- GWHGAORA051750
- GWHGAORA065381
- GWHGAORA040481
- GWHGAORA011885
- GWHGAORA042959
- GWHGAORA036983
- GWHGAORA062994
- GWHGAORA051064
- GWHGAORA018010
- GWHGAORA004609
- GWHGAORA052458
- GWHGAORA019514
- GWHGAORA046194
- GWHGAORA038411
- GWHGAORA005547
- GWHGAORA004610
- GWHGAORA055563
- GWHGAORA046140
- GWHGAORA015544
- GWHGAORA030253
- GWHGAORA010646
- GWHGAORA004504
- GWHGAORA003419
- GWHGAORA027241
- GWHGAORA065445
- GWHGAORA027147

Solute transport > primary active transport > P-type ATPase superfamily > P3 family (24):
GWHGAORA009391, GWHGAORA017120, GWHGAORA026091, GWHGAORA057165, GWHGAORA054094, GWHGAORA063438, GWHGAORA065016, GWHGAORA019230, GWHGAORA054067, GWHGAORA012537, GWHGAORA065374, GWHGAORA034433, GWHGAORA019207, GWHGAORA054044, GWHGAORA051390, GWHGAORA046976, GWHGAORA061118, GWHGAORA025619, GWHGAORA053353, GWHGAORA054118, GWHGAORA029305, GWHGAORA054276, GWHGAORA029315, GWHGAORA036192

Solute transport > primary active transport > P-type ATPase superfamily > P4 family (43):
GWHGAORA000912, GWHGAORA002354, GWHGAORA003671, GWHGAORA004130, GWHGAORA004158, GWHGAORA006430, GWHGAORA006442, GWHGAORA007240, GWHGAORA007242, GWHGAORA011578, GWHGAORA015524, GWHGAORA016364, GWHGAORA017960, GWHGAORA017983, GWHGAORA019886, GWHGAORA019927, GWHGAORA023388, GWHGAORA023540, GWHGAORA026021, GWHGAORA027378, GWHGAORA027379, GWHGAORA027423, GWHGAORA029189, GWHGAORA033004, GWHGAORA036324,
GWHGAORA038631, GWHGAORA039099, GWHGAORA041979, GWHGAORA048591, GWHGAORA048593, GWHGAORA049360, GWHGAORA049394, GWHGAORA050682, GWHGAORA052483, GWHGAORA054153, GWHGAORA054195, GWHGAORA054201, GWHGAORA055809, GWHGAORA055810, GWHGAORA055857, GWHGAORA056795, GWHGAORA057278, GWHGAORA058544

Solute transport > primary active transport > P-type ATPase superfamily > P5 family (2):
GWHGAORA002908, GWHGAORA037882
